Pathway: Amphetamine addiction - Sorex fumeus (smoky shrew)
KEGG pathway sfum05031
Organism: Sorex fumeus (smoky shrew) (Eukaryotes > Animals > Mammals > Eulipotyphla)
Genes are placed on KEGG's reference pathway by orthology. The organism may not use every step.
Class: Human Diseases > Substance dependence

Amphetamine is a psychostimulant drug that exerts persistent addictive effects. Most addictive drugs increase extracellular concentrations of dopamine (DA) in nucleus accumbens (NAc) and medial prefrontal cortex (mPFC), projection areas of mesocorticolimbic DA neurons and key components of the "brain reward circuit". Amphetamine achieves this elevation in extracellular levels of DA by promoting efflux from synaptic terminals. Acute administration of amphetamine induces phosphorylation of cAMP response element-binding protein (CREB) and expression of a number of immediate early genes (IEGs), such as c-fos. The IEGs is likely to initiate downstream molecular events, which may have important roles in the induction and maintenance of addictive states. Chronic exposure to amphetamine induces a unique transcription factor delta FosB, which plays an essential role in long-term adaptive changes in the brain.

## Interactions and regulation (reference wiring, genes placed by orthology)
* Key: -> activation, -| inhibition, => induced expression, =| repressed expression, --- binding, -+- dissociation, ..> indirect effect, -/- lost interaction, ... state change.
* Dopamine -> DRD1
* Amfetamine (INN) -| MAOB/130039340 [MAO]
* PRKCA/PRKCB/PRKCG -> SLC6A3
* SLC6A3 --- STX1A
* L-Glutamate -> GRIN1 group (GRIN1, GRIN2A, GRIN2B, GRIN2C, GRIN2D, GRIN3A, GRIN3B); GRIA1 group (GRIA1, GRIA2, GRIA3, GRIA4)
* Calcium cation --- CALM2 group (CALM2, CALML4, CALM1, CALM3, 130020648 [CALM], 130024040 [CALM], 130024076 [CALM])
* CALM2 group -> CAMK2B group (CAMK2B, CAMK2G, CAMK2D, CAMK2A, CAMK4)
* CAMK2B group -> CREB1 group (CREB1, ATF2, ATF4, CREB3, CREB3L3, CREB3L4, CREB3L2, CREB3L1, CREB5, ATF6B)
* CREB1 group => PDYN; ARC; FOS
* Amfetamine (INN) -> TH
* Amfetamine (INN) -> CAMK2G group (CAMK2B, CAMK2G, CAMK2D, CAMK2A)
* CAMK2G group -> SLC6A3
* DRD1 -> 130017394 [GNAS]/130017428 [GNAS]
* 130017394 [GNAS]/130017428 [GNAS] -> ADCY5
* ADCY5 -> 3',5'-Cyclic AMP
* 3',5'-Cyclic AMP -> PRKACA/PRKACB
* PRKACA/PRKACB -> GRIA1 group; GRIN1 group; CACNA1C/CACNA1D (phosphorylation)
* PPP1R1B -| PPP1CC group (PPP1CC, PPP1CB, PPP1CA, 130028328 [PPP1C])
* PPP1CC group -| CREB1 group (dephosphorylation)
* CALM2 group -> PPP3CB group (PPP3CB, PPP3CA, PPP3CC, PPP3R2, PPP3R1, 130029548 [PPP3C])
* CREB1 group => FOSB
* FOSB --- JUN; SIRT1; HDAC1/HDAC2
* FOSB =| FOS
* SIRT1 =| FOS
* HDAC1/HDAC2 =| FOS

## Genes
* MAOB (130039305): amine oxidase [flavin-containing] B [K00274; EC 1.4.3.4]
* 130039340: amine oxidase [flavin-containing] A [K00274; EC 1.4.3.4]
* TH (130039856): LOW QUALITY PROTEIN: tyrosine 3-monooxygenase [K00501; EC 1.14.16.2]
* DDC (130045226): aromatic-L-amino-acid decarboxylase [K01593; EC 4.1.1.28, 4.1.1.105]
* 130020648: calmodulin-alpha-like [K02183]
* 130024040: calmodulin-like protein 3 [K02183]
* 130024076: calmodulin-like [K02183]
* CALM2 (130026327): calmodulin-2 [K02183]
* CALML4 (130035875): calmodulin-like protein 4 [K02183]
* CALM1 (130042005): calmodulin-1 [K02183]
* CALM3 (130044366): calmodulin-3 [K02183]
* PRKCA (130035553): (RefSeq) protein kinase C alpha type [K02677; EC 2.7.11.13]
* DRD1 (130021512): D(1A) dopamine receptor [K04144]
* PRKACA (130028691): cAMP-dependent protein kinase catalytic subunit alpha [K04345; EC 2.7.11.11]
* PRKACB (130032069): cAMP-dependent protein kinase catalytic subunit beta isoform X1 [K04345; EC 2.7.11.11]
* PPP3CB (130022570): (RefSeq) serine\/threonine-protein phosphatase 2B catalytic subunit beta isoform isoform X1 [K04348; EC 3.1.3.16]
* PPP3CA (130023492): (RefSeq) protein phosphatase 3 catalytic subunit alpha isoform X1 [K04348; EC 3.1.3.16]
* PPP3CC (130028341): (RefSeq) serine\/threonine-protein phosphatase 2B catalytic subunit gamma isoform [K04348; EC 3.1.3.16]
* 130029548: LOW QUALITY PROTEIN: serine\/threonine-protein phosphatase 2B catalytic subunit beta isoform-like [K04348; EC 3.1.3.16]
* ATF4 (130044847): cyclic AMP-dependent transcription factor ATF-4 [K04374]
* FOS (130041287): (RefSeq) protein c-Fos [K04379]
* JUN (130031088): transcription factor AP-1 [K04448]
* ATF2 (130019652): cyclic AMP-dependent transcription factor ATF-2 [K04450]
* CAMK2B (130022684): (RefSeq) calcium\/calmodulin-dependent protein kinase type II subunit beta isoform X1 [K04515; EC 2.7.11.17]
* CAMK2G (130022697): (RefSeq) calcium\/calmodulin-dependent protein kinase type II subunit gamma isoform X1 [K04515; EC 2.7.11.17]
* CAMK2D (130025960): (RefSeq) calcium\/calmodulin-dependent protein kinase type II subunit delta isoform X1 [K04515; EC 2.7.11.17]
* CAMK2A (130032947): (RefSeq) calcium\/calmodulin-dependent protein kinase type II subunit alpha isoform X1 [K04515; EC 2.7.11.17]
* STX1A (130017562): (RefSeq) syntaxin-1A [K04560]
* 130017394: guanine nucleotide-binding protein G(s) subunit alpha isoform X1 [K04632]
* 130017428: neuroendocrine secretory protein 55-like [K04632]
* CACNA1C (130027181): voltage-dependent calcium channel L type alpha-1C [K04850]
* CACNA1D (130037309): voltage-dependent calcium channel L type alpha-1D [K04851]
* SLC6A3 (130042909): sodium-dependent dopamine transporter [K05036]
* GRIA1 (130021500): glutamate receptor 1 [K05197]
* GRIA2 (130028418): glutamate receptor 2 [K05198]
* GRIA3 (130034274): glutamate receptor 3 [K05199]
* GRIA4 (130024450): glutamate receptor 4 [K05200]
* GRIN1 (130040871): glutamate receptor ionotropic, NMDA 1 isoform X1 [K05208]
* GRIN2A (130016670): glutamate receptor ionotropic, NMDA 2A [K05209]
* GRIN2B (130024986): glutamate receptor ionotropic, NMDA 2B isoform X1 [K05210]
* GRIN2C (130045490): glutamate receptor ionotropic, NMDA 2C [K05211]
* GRIN2D (130044417): LOW QUALITY PROTEIN: glutamate receptor ionotropic, NMDA 2D [K05212]
* GRIN3A (130026301): glutamate receptor ionotropic, NMDA 3A [K05213]
* GRIN3B (130022232): glutamate receptor ionotropic, NMDA 3B [K05214]
* CAMK4 (130046085): calcium/calmodulin-dependent protein kinase type IV [K05869; EC 2.7.11.17]
* CREB1 (130020896): cyclic AMP-responsive element-binding protein 1 isoform X1 [K05870]
* HDAC1 (130031893): histone deacetylase 1 [K06067; EC 3.5.1.98]
* HDAC2 (130033392): histone deacetylase 2 [K06067; EC 3.5.1.98]
* PPP3R2 (130026302): serine/threonine-protein phosphatase 2B regulatory subunit [K06268]
* PPP3R1 (130036743): serine/threonine-protein phosphatase 2B regulatory subunit [K06268]
* PPP1CC (130016515): serine/threonine-protein phosphatase PP1-gamma catalytic subunit [K06269; EC 3.1.3.16]
* 130028328: serine\/threonine-protein phosphatase PP1-gamma catalytic subunit B-like [K06269; EC 3.1.3.16]
* PPP1CB (130033536): serine/threonine-protein phosphatase PP1-beta catalytic subunit [K06269; EC 3.1.3.16]
* PPP1CA (130040057): serine/threonine-protein phosphatase PP1-alpha catalytic subunit [K06269; EC 3.1.3.16]
* ADCY5 (130034999): adenylate cyclase type 5 [K08045; EC 4.6.1.1]
* SLC18A1 (130028381): chromaffin granule amine transporter isoform X1 [K08155]
* SLC18A2 (130029929): synaptic vesicular amine transporter [K08155]
* FOSB (130043857): protein FosB isoform X1 [K09029]
* CREB5 (130027313): cyclic AMP-responsive element-binding protein 5 isoform X1 [K09047]
* CREB3 (130026323): cyclic AMP-responsive element-binding protein 3 [K09048]
* CREB3L3 (130028912): cyclic AMP-responsive element-binding protein 3-like protein 3 isoform X1 [K09048]
* CREB3L4 (130031452): cyclic AMP-responsive element-binding protein 3-like protein 4 [K09048]
* CREB3L2 (130032444): cyclic AMP-responsive element-binding protein 3-like protein 2 isoform X1 [K09048]
* CREB3L1 (130038985): cyclic AMP-responsive element-binding protein 3-like protein 1 [K09048]
* ATF6B (130035331): cyclic AMP-dependent transcription factor ATF-6 beta [K09049]
* SIRT1 (130022695): (RefSeq) NAD-dependent protein deacetylase sirtuin-1 [K11411; EC 2.3.1.286]
* PPP1R1B (130035345): protein phosphatase 1 regulatory subunit 1B isoform X1 [K15494]
* PDYN (130030475): proenkephalin-B [K15840]
* ARC (130033570): activity-regulated cytoskeleton-associated protein [K15867]
* PRKCB (130045897): (RefSeq) protein kinase C beta type isoform X1 [K19662; EC 2.7.11.13]
* PRKCG (130043464): (RefSeq) protein kinase C gamma type [K19663; EC 2.7.11.13]
